Pentose phosphate pathway in Golovinomyces cichoracearum

Class: Carbohydrate degradation. Proteins placed by automatic annotation (unreviewed entries).

Sub-pathway: D-ribose 5-phosphate from D-ribulose 5-phosphate (non-oxidative stage)
Step 1 of 1: ribose-5-phosphate isomerase (EC 5.3.1.6). Genes: GcM3_055006 (A0A420IY68)
  aldehydo-D-ribose 5-phosphate = D-ribulose 5-phosphate [RHEA:14657]

Sub-pathway: D-glyceraldehyde 3-phosphate and beta-D-fructose 6-phosphate from D-ribose 5-phosphate and D-xylulose 5-phosphate (non-oxidative stage)
Step 2 of 3: transaldolase (EC 2.2.1.2). Genes: GcM3_052002 (A0A420IYY6)
  D-sedoheptulose 7-phosphate + D-glyceraldehyde 3-phosphate = D-erythrose 4-phosphate + beta-D-fructose 6-phosphate [RHEA:17053]

Sub-pathway: D-ribulose 5-phosphate from D-glucose 6-phosphate (oxidative stage)
Step 1 of 3: glucose-6-phosphate dehydrogenase (NADP(+)) (EC 1.1.1.49); glucose-6-phosphate dehydrogenase [NAD(P)(+)] (EC 1.1.1.363). Genes: GcM3_008009 (A0A420JAB6)
  D-glucose 6-phosphate + NADP(+) = 6-phospho-D-glucono-1,5-lactone + NADPH + H(+) [RHEA:15841]
Step 2 of 3: 6-phosphogluconolactonase (EC 3.1.1.31). Genes: GcM3_005032 (A0A420JB11)
  6-phospho-D-glucono-1,5-lactone + H2O = 6-phospho-D-gluconate + H(+) [RHEA:12556]
Step 3 of 3: phosphogluconate dehydrogenase (NADP(+)-dependent, decarboxylating) (EC 1.1.1.44). Genes: GcM3_051025 (A0A420IZA0)
  6-phospho-D-gluconate + NADP(+) = D-ribulose 5-phosphate + CO2 + NADPH [RHEA:10116]

Sub-pathway: D-xylulose 5-phosphate from D-ribulose 5-phosphate (non-oxidative stage)
Step 1 of 1: ribulose-phosphate 3-epimerase (EC 5.1.3.1). Genes: GcM3_020005 (A0A420J7W1)
  D-ribulose 5-phosphate = D-xylulose 5-phosphate [RHEA:13677]
